# Cell cycle organisation > DNA replication > elongation

Organism: Lactuca sativa
Source: MapMan bin assignment (PLAZA 5.0)

Cell cycle organisation > DNA replication > elongation > DNA polymerase alpha complex (9):
Lsat_1_v5_gn_8_120961 Lsat_1_v5_gn_2_63520 Lsat_1_v5_gn_3_29520 Lsat_1_v5_gn_4_127141 Lsat_1_v5_gn_5_63620 Lsat_1_v5_gn_6_12240 Lsat_1_v5_gn_2_95100 Lsat_1_v5_gn_2_84960 Lsat_1_v5_gn_5_146881

Cell cycle organisation > DNA replication > elongation > DNA polymerase delta complex (5):
- Lsat_1_v5_gn_5_163500
- Lsat_1_v5_gn_5_68921
- Lsat_1_v5_gn_7_102200
- Lsat_1_v5_gn_5_163440
- Lsat_1_v5_gn_9_46181

Cell cycle organisation > DNA replication > elongation > DNA polymerase epsilon complex (4):
Lsat_1_v5_gn_2_15241, Lsat_1_v5_gn_2_59441, Lsat_1_v5_gn_6_39380, Lsat_1_v5_gn_6_39840

Cell cycle organisation > DNA replication > elongation > DNA-tracking platform (7):
Lsat_1_v5_gn_2_103681, Lsat_1_v5_gn_3_34541, Lsat_1_v5_gn_3_5320, Lsat_1_v5_gn_4_27921, Lsat_1_v5_gn_5_171040, Lsat_1_v5_gn_8_12580, Lsat_1_v5_gn_8_72200

Cell cycle organisation > DNA replication > elongation > single-stranded-DNA binding RPA complex (8):
Lsat_1_v5_gn_8_67780, Lsat_1_v5_gn_1_14461, Lsat_1_v5_gn_5_141780, Lsat_1_v5_gn_8_77441, Lsat_1_v5_gn_3_26741, Lsat_1_v5_gn_1_95140, Lsat_1_v5_gn_2_90001, Lsat_1_v5_gn_5_58221

Identifier: 13.2.3
Parent bin: Cell cycle organisation > DNA replication
Child terms with annotated genes: Cell cycle organisation > DNA replication > elongation > DNA polymerase alpha complex (9); Cell cycle organisation > DNA replication > elongation > DNA polymerase delta complex (5); Cell cycle organisation > DNA replication > elongation > DNA polymerase epsilon complex (4); Cell cycle organisation > DNA replication > elongation > DNA-tracking platform (7); Cell cycle organisation > DNA replication > elongation > single-stranded-DNA binding RPA complex (8)
